# Oxidative phosphorylation - Micromonas commoda
KEGG pathway mis00190
Organism: Micromonas commoda (Eukaryotes > Plants > Green algae > Mamiellophyceae)
The steps and any description are KEGG's general ones. This genome's genes are matched to them by orthology.
Class: Metabolism > Energy metabolism

Reactions:
- Succinate + Quinone => Fumarate + Hydroquinone. Quinone + Succinate <=> Hydroquinone + Fumarate (R02164, EC 1.3.5.1). Catalysed by succinate dehydrogenase (ubiquinone) flavoprotein subunit: SDH2 (MICPUN_106467); succinate dehydrogenase (ubiquinone) iron-sulfur subunit: SDH1 (MICPUN_105014); succinate dehydrogenase (ubiquinone) cytochrome b560 subunit: MICPUN_55738.
- Ubiquinone + NADH + H+ => Ubiquinol + NAD+. Ubiquinone + NADH + H+ + 4 H+ <=> Ubiquinol + NAD+ + 4 H+ (R11945, EC 7.1.1.2). Catalysed by NADH-ubiquinone oxidoreductase chain 1: nad1_1 (MicpuN_mit12), nad1_2 (MicpuN_mit40); NADH-ubiquinone oxidoreductase chain 2: nad2 (MicpuN_mit23); NADH-ubiquinone oxidoreductase chain 3: nad3 (MicpuN_mit79); NADH-ubiquinone oxidoreductase chain 4: nad4 (MicpuN_mit24); NADH-ubiquinone oxidoreductase chain 4L: nad4L (MicpuN_mit48); NADH-ubiquinone oxidoreductase chain 5: nad5 (MicpuN_mit25); NADH-ubiquinone oxidoreductase chain 6: nad6_1 (MicpuN_mit19), nad6_2 (MicpuN_mit33); NADH dehydrogenase (ubiquinone) Fe-S protein 1: MICPUN_64564; NADH dehydrogenase (ubiquinone) Fe-S protein 2: nad7 (MicpuN_mit76); NADH dehydrogenase (ubiquinone) Fe-S protein 3: nad9 (MicpuN_mit80); NADH dehydrogenase (ubiquinone) Fe-S protein 8: MICPUN_109068; NADH dehydrogenase (ubiquinone) flavoprotein 1: MICPUN_94594; NADH dehydrogenase (ubiquinone) flavoprotein 2: MICPUN_85881.
- Ubiquinone + Succinate <=> Ubiquinol + Fumarate (R13223, EC 1.3.5.1). Catalysed by succinate dehydrogenase (ubiquinone) flavoprotein subunit: SDH2; succinate dehydrogenase (ubiquinone) iron-sulfur subunit: SDH1.

Other genes on the map:
- MICPUN_102147: predicted protein [K03937]
- MICPUN_59177: predicted protein [K03938]
- MICPUN_57626: predicted protein [K03939]
- MICPUN_108714: predicted protein [K03945]
- MICPUN_86475: predicted protein [K03946]
- MICPUN_106469: predicted protein [K03950]
- MICPUN_109502: predicted protein [K03952]
- MICPUN_61040: predicted protein [K03953]
- MICPUN_57396: acyl carrier protein 1 [K03955]
- MICPUN_88622: predicted protein [K11352]
- MICPUN_59676: predicted protein [K11353]
- MICPUN_64887: predicted protein [K03963]
- MICPUN_59784: predicted protein [K03965]
- MICPUN_54611: nadh-ubiquinone oxidoreductase [K03966]
- MICPUN_58414: fad-dependent pyridine nucleotide-disulphide oxidoreductase [K03885; EC 1.6.5.9]
- MICPUN_97483: predicted protein [K03885; EC 1.6.5.9]
- MICPUN_94567: predicted protein [K00411; EC 7.1.1.8]
- cob (MicpuN_mit31): apocytochrome b [K00412]
- MICPUN_100752: predicted protein [K00413]
- MICPUN_59675: predicted protein [K00416]
- MICPUN_113903: mitochondrial tRNA import complex [K00417]
- MICPUN_59384: predicted protein [K00419]
- MICPUN_68841: predicted protein [K02257; EC 2.5.1.141]
- cox3 (MicpuN_mit22): cytochrome oxidase subunit 3 [K02262]
- cox1_2 (MicpuN_mit45): cytochrome oxidase subunit 1.2 [K02256; EC 7.1.1.9]
- cox1_1 (MicpuN_mit7): cytochrome oxidase subunit 1.1 [K02256; EC 7.1.1.9]
- cox2 (MicpuN_mit21): cytochrome oxidase subunit 2 [K02261]
- MICPUN_108907: predicted protein [K02265]
- MICPUN_109551: predicted protein [K02266]
- MICPUN_113808: cytochrome c oxidase [K02258]
- MICPUN_80958: predicted protein [K02259; EC 1.17.99.9]
- MICPUN_89165: predicted protein [K02260]
- MICPUN_91968: predicted protein [K08738]
- ATPC (MICPUN_104789): H+-or Na+-translocating F-type, V-type and A-type ATPase superfamily [K02115]
- ATPD (MICPUN_93509): H+-or Na+-translocating F-type, V-type and A-type ATPase superfamily [K02113]
- ATPG (MICPUN_104717): H+-or Na+-translocating F-type, V-type and A-type ATPase superfamily [K02109]
- atp8_2 (MicpuN_mit47): ATPase subunit 8.2 [K02109]
- atp8_1 (MicpuN_mit5): ATPase subunit 8.1 [K02109]
- MICPUN_64171: H+-or Na+-translocating F-type, V-type and A-type ATPase superfamily [K02132]
- ATPB (MICPUN_107337): H+-or Na+-translocating F-type, V-type and A-type ATPase superfamily [K02133; EC 7.1.2.2]
- MICPUN_89673: H+-or Na+-translocating F-type, V-type and A-type ATPase superfamily [K02136]
- MICPUN_64063: H+-or Na+-translocating F-type, V-type and A-type ATPase superfamily [K02134]
- MICPUN_56200: H+-or Na+-translocating F-type, V-type and A-type ATPase superfamily [K02135]
- MICPUN_81610: H+-or Na+-translocating F-type, V-type and A-type ATPase superfamily [K02137]
- atp6_1 (MicpuN_mit18): ATPase subunit 6.1 [K02126]
- atp6_2 (MicpuN_mit34): ATPase subunit 6.2 [K02126]
- atp9 (MicpuN_mit60): ATPase subunit 9 [K02128]
- MICPUN_107697: hypothetical protein [K02138]
- MICPUN_59954: predicted protein [K02140]
- MICPUN_59806: H+-or Na+-translocating F-type, V-type and A-type ATPase superfamily [K02145; EC 7.1.2.2]
- MICPUN_55906: H+-or Na+-translocating F-type, V-type and A-type ATPase superfamily [K02147]
- MICPUN_60092: H+-or Na+-translocating F-type, V-type and A-type ATPase superfamily [K02148]
- MICPUN_72123: H+-or Na+-translocating F-type, V-type and A-type ATPase superfamily [K02149]
- MICPUN_109459: H+-or Na+-translocating F-type, V-type and A-type ATPase superfamily [K02150]
- MICPUN_109147: H+-or Na+-translocating F-type, V-type and A-type ATPase superfamily [K02151]
- MICPUN_57558: H+-or Na+-translocating F-type, V-type and A-type ATPase superfamily [K02152]
- MICPUN_105296: H+-or Na+-translocating F-type, V-type and A-type ATPase superfamily [K02144]
- MICPUN_97767: H+-or Na+-translocating F-type, V-type and A-type ATPase superfamily [K02154]
- MICPUN_109221: H+-or Na+-translocating F-type, V-type and A-type ATPase superfamily [K02155]
- MICPUN_90064: H+-or Na+-translocating F-type, V-type and A-type ATPase superfamily [K02155]
- MICPUN_58766: H+-or Na+-translocating F-type, V-type and A-type ATPase superfamily [K03661]
- VAOD (MICPUN_107367): H+-or Na+-translocating F-type, V-type and A-type ATPase superfamily [K02146]
- MICPUN_107715: H+-or Na+-translocating F-type, V-type and A-type ATPase superfamily [K02153]
- MICPUN_105467: p-type ATPase superfamily [K01535; EC 7.1.2.1]
- PPASE (MICPUN_104824): pyrophosphatase chloroplast precursor [K01507; EC 3.6.1.1]

Modules complete in this genome:
- NADH:ubiquinone oxidoreductase, mitochondria (M00142)
- Cytochrome bc1 complex respiratory unit (M00151)
